Folate biosynthesis in Macrococcoides goetzii
Subsystem of 1891097.9 (emmamglass/ProbioticsAndWomensHealth), a genome-scale metabolic model of Macrococcoides goetzii. It holds 16 reactions and 16 genes.
The model file names no subsystems; reactions are grouped by the subsystem or pathway that their identifiers have in BiGG, VMH, KEGG or MetaCyc, so a group may be only a fragment of its pathway.
Gene identifiers with a prefix, such as macr:BHM04_07245, appear to be sequence matches in KEGG and can belong to other species.

reaction | equation | compartment | EC | gene rule | PMID
Aminodeoxychorismate Synthase | L-Glutamine + Chorismate ⇌ ADC + L-Glutamate | cytosol | 2.6.1.85 | macr:BHM04_07245 or macr:BHM04_07240 | -
7,8-dihydrofolate synthetase | ATP + L-Glutamate + Dihydropteroate → Dihydrofolate + ADP + Phosphate + H+ | cytosol | 6.3.2.12, 6.3.2.17 | macr:BHM04_02445 | -
Aminodeoxychorismate Lyase | ADC → Pyruvate + H+ + ABEE | cytosol | 4.1.3.38 | macr:BHM04_07240 | -
(2-amino-4-hydroxy-7,8-dihydropteridin-6-yl)methyl-diphosphate:4-aminobenzoate 2-amino-4-hydroxydihydropteridine-6-methenyltransferase | ABEE + 2-Amino-4-hydroxy-6-hydroxymethyl-7-8-dihydropteridinediphosphate → Dihydropteroate + PPi | cytosol | 2.5.1.15 | macr:BHM04_11150 | -
2-Amino-4-hydroxy-6-hydroxymethyl-7,8-dihydropteridine:4- | 6-hydroxymethyl dihydropterin + ABEE ⇌ H2O + Dihydropteroate | cytosol | 2.5.1.15 | macr:BHM04_11150 | -
Gtp 8,9-Hydrolase | H2O + GTP → Formamidopyrimidine nucleoside triphosphate + H+ | cytosol | 3.5.4.16 | macr:BHM04_11490 or gha:NCTC10459_00851 | -
Formamidopyrimidine Nucleoside Triphosphate Amidohydrolase | H2O + Formamidopyrimidine nucleoside triphosphate ⇌ 2,5-Diaminopyrimidine nucleoside triphosphate + Formate + H+ | cytosol | 3.5.4.16 | macr:BHM04_11490 or gha:NCTC10459_00851 | -
2,5-Diaminopyrimidine Nucleoside Triphosphate Mutase | 2,5-Diaminopyrimidine nucleoside triphosphate ⇌ 2,5-Diamino-6-(5'-triphosphoryl-3',4'-trihydroxy-2'-oxopentyl)- amino-4-oxopyrimidine | cytosol | 3.5.4.16 | macr:BHM04_11490 or gha:NCTC10459_00851 | -
2-Amino-4-Hydroxy-6-(Erythro-1,2,3-Trihydroxypropyl) Dihydropteridine Triphosphate Hydrolase | 2,5-Diamino-6-(5'-triphosphoryl-3',4'-trihydroxy-2'-oxopentyl)- amino-4-oxopyrimidine → H2O + 7,8-Dihydroneopterin 3'-triphosphate | cytosol | 3.5.4.16 | macr:BHM04_11490 or gha:NCTC10459_00851 | -
2-Amino-4-Hydroxy-6-(Erythro-1,2,3-Trihydroxypropyl) Dihydropteridine Triphosphate Lyase | 7,8-Dihydroneopterin 3'-triphosphate ⇌ Triphosphate + 6-Pyruvoyltetrahydropterin | cytosol | 4.2.3.12 | macr:BHM04_07730 or macr:BHM04_07255 | -
7,8-Dihydroneopterin 3'-Triphosphate Acetaldehyde-Lyase (6-Carboxy-5,6,7,8-Tetrahydropterin And Triphosphate-Forming) | H2O + 7,8-Dihydroneopterin 3'-triphosphate ⇌ 2-amino-4-oxo-3,4,5,6,7,8-hexahydropteridine-6-carboxylate + Acetaldehyde + H+ + Triphosphate | cytosol | 4.1.2.50 | macr:BHM04_07730 or macr:BHM04_07255 | -
2-Amino-4-Hydroxy-6-(Erythro-1,2,3-Trihydroxypropyl) Dihydropteridine Triphosphate Phosphohydrolase (Alkaline Optimum) | 3 H2O + 7,8-Dihydroneopterin 3'-triphosphate → Dihydroneopterin + 3 Phosphate + 2 H+ | cytosol | 3.1.3.1 | macr:BHM04_06940 or macr:BHM04_06930 or llm:llmg_1854 | -
Dihydroneopterin Aldolase | Dihydroneopterin ⇌ Glycolaldehyde + 6-hydroxymethyl dihydropterin | cytosol | 4.1.2.25 | macr:BHM04_11155 | -
2-amino-4-hydroxy-6-hydroxymethyldihydropteridine diphosphokinase | ATP + 6-hydroxymethyl dihydropterin ⇌ AMP + 2 H+ + 2-Amino-4-hydroxy-6-hydroxymethyl-7-8-dihydropteridinediphosphate | cytosol | 2.7.6.3 | macr:BHM04_11160 | -
7-carboxy-7-carbaguanine:ammonia ligase (ADP-forming) | 2-amino-4-oxo-4,7-dihydro-3H-pyrrolo[2,3-d]pyrimidine-5-carboxylate + ATP + NH3 → 7-Cyano-7-deazaguanine + H2O + ADP + Phosphate + H+ | cytosol | 6.3.4.20 | macr:BHM04_07250 | -
Molybdenum Cofactor Biosynthesis Protein 1 | H2O + GTP → 8-amino-2,12,12-trihydroxy-4,4a,5a,6,9,10,11,11a,12,12a-decahydro-[1,3,2]dioxaphosphinino[4',5':5,6]pyrano[3,2-g]pteridine 2-oxide + PPi + H+ | cytosol | 4.1.99.18 | mif:Metin_0641 or macr:BHM04_09490 | -